Organism: Siminovitchia fortis XLM16, genome GCF_030123425.1 (Bacilli); 4 of 9 orthologous groups of one pathway present.

- UbiD, 3-polyprenyl-4-hydroxybenzoate decarboxylase catalytic subunit (COG0043; EC 4.1.1.98): QNH23_RS01960 (WP_120075122.1, 445 aa)
- UbiX, 3-polyprenyl-4-hydroxybenzoate decarboxylase partner subunit (COG0163; EC 2.5.1.129): QNH23_RS01955 (WP_120075124.1, 188 aa)
- AarF, Probable protein kinase of UbiI (COG0661): QNH23_RS04070 (WP_120075934.1, 537 aa)
- UbiG, 2-polyprenyl-6-hydroxyphenol methylase (COG2227; EC 2.1.1.222): QNH23_RS04650 (WP_120068658.1, 248 aa)
Not found in this genome: UbiC (COG3161), UbiA (COG0382), UbiH (COG0654), COQ7 (COG2941), COQ4 (COG5031)

Pathway or system: Ubiquinone biosynthesis.
